Propanoate degradation in Tessaracoccus rhinocerotis

Class: Organic acid metabolism. Proteins placed by automatic annotation (unreviewed entries).

Member: aconitate hydratase (EC 4.2.1.3). Genes: FOJ82_00075 (A0A553K3Q0)
  citrate = D-threo-isocitrate [RHEA:10336]
Member: 3-isopropylmalate dehydratase (EC 4.2.1.33). Genes: leuC (FOJ82_15610, A0A553JVZ7)
  (2R,3S)-3-isopropylmalate = (2S)-2-isopropylmalate [RHEA:32287]
